3-phenylpropanoate degradation in Paraburkholderia ginsengisoli

Class: Aromatic compound metabolism. Proteins placed by automatic annotation (unreviewed entries).

Member: 3-(3-hydroxy-phenyl)propanoic acid hydroxylase (EC 1.14.13.127). Genes: mhpA (I6I06_26805, A0A7T4TBB0)
  3-(3-hydroxyphenyl)propanoate + NADH + O2 + H(+) = 3-(2,3-dihydroxyphenyl)propanoate + NAD(+) + H2O [RHEA:24785]
  (2E)-3-(3-hydroxyphenyl)prop-2-enoate + NADH + O2 + H(+) = (2E)-3-(2,3-dihydroxyphenyl)prop-2-enoate + NAD(+) + H2O [RHEA:27846]
Member: 3-carboxyethylcatechol 2,3-dioxygenase (EC 1.13.11.16). Genes: mhpB (I6I06_26800, A0A7T4TAP7)
  (2E)-3-(2,3-dihydroxyphenyl)prop-2-enoate + O2 = (2Z,4E,7E)-2-hydroxy-6-oxonona-2,4,7-trienedioate + H(+) [RHEA:25054]
  3-(2,3-dihydroxyphenyl)propanoate + O2 = (2Z,4E)-2-hydroxy-6-oxonona-2,4-dienedioate + H(+) [RHEA:23840]
